Organism: Pseudodesulfovibrio piezophilus C1TLV30. Proteins placed by automatic annotation (unreviewed entries).

Sub-pathway: 7,8-dihydrofolate from 2-amino-4-hydroxy-6-hydroxymethyl-7,8-dihydropteridine diphosphate and 4-aminobenzoate
Step 1 of 2: dihydropteroate synthase (EC 2.5.1.15). Genes: BN4_10841 (M1WV11)
  (7,8-dihydropterin-6-yl)methyl diphosphate + 4-aminobenzoate = 7,8-dihydropteroate + diphosphate [RHEA:19949]

Not placed at a step:
Other members. Genes: BN4_10701 (M1WUW7)

Pathway: tetrahydrofolate biosynthesis (cofactor biosynthesis) in Pseudodesulfovibrio piezophilus C1TLV30.
